3-phenylpropanoate degradation in Noviherbaspirillum denitrificans

Class: Aromatic compound metabolism. Proteins placed by automatic annotation (unreviewed entries).

Member: 3-carboxyethylcatechol 2,3-dioxygenase (EC 1.13.11.16). Genes: mhpB (AYR66_11050, A0A254TBD3)
  (2E)-3-(2,3-dihydroxyphenyl)prop-2-enoate + O2 = (2Z,4E,7E)-2-hydroxy-6-oxonona-2,4,7-trienedioate + H(+) [RHEA:25054]
  3-(2,3-dihydroxyphenyl)propanoate + O2 = (2Z,4E)-2-hydroxy-6-oxonona-2,4-dienedioate + H(+) [RHEA:23840]
Member: 2-hydroxy-6-oxonona-2,4-dienedioate hydrolase (EC 3.7.1.14). Genes: mhpC (AYR66_16270, A0A254TDS0)
  (2Z,4E)-2-hydroxy-6-oxonona-2,4-dienedioate + H2O = (2Z)-2-hydroxypenta-2,4-dienoate + succinate + H(+) [RHEA:34187]
  (2Z,4E,7E)-2-hydroxy-6-oxonona-2,4,7-trienedioate + H2O = (2Z)-2-hydroxypenta-2,4-dienoate + fumarate + H(+) [RHEA:34191]
